One subsystem of EMBL GEMs Buchnera aphidicola str Sg Schizaphis graminum, a genome-scale metabolic model of Buchnera aphidicola str Sg Schizaphis graminum: 18 reactions and 12 genes.
The model file names no subsystems; reactions are grouped by the subsystem or pathway that their identifiers have in BiGG, VMH, KEGG or MetaCyc, so a group may be only a fragment of its pathway.

reaction | equation | compartment | EC | gene rule | PMID
3-deoxy-D-arabino-heptulosonate 7-phosphate synthetase | D-Erythrose 4-phosphate + H2O + Phosphoenolpyruvate -> 2-Dehydro-3-deoxy-D-arabino-heptonate 7-phosphate + Phosphate | cytosol | 2.5.1.54 | WP_011053651.1 | -
3-dehydroquinate synthase | 2-Dehydro-3-deoxy-D-arabino-heptonate 7-phosphate -> 3-Dehydroquinate + Phosphate | cytosol | 4.2.3.4 | WP_079169861.1 | -
3-dehydroquinate dehydratase, irreversible | 3-Dehydroquinate -> 3-Dehydroshikimate + H2O | cytosol | 4.2.1.10 | WP_044006091.1 | -
Shikimate dehydrogenase | 3-Dehydroshikimate + H+ + Nicotinamide adenine dinucleotide phosphate - reduced <-> Nicotinamide adenine dinucleotide phosphate + Shikimate | cytosol | 1.1.1.282 | WP_011053983.1 | -
Shikimate kinase | ATP + Shikimate -> ADP + H+ + Shikimate 5-phosphate | cytosol | 2.7.1.71 | WP_011054029.1 | -
3-phosphoshikimate 1-carboxyvinyltransferase | Phosphoenolpyruvate + Shikimate 5-phosphate <-> 5-O-(1-Carboxyvinyl)-3-phosphoshikimate + Phosphate | cytosol | 2.5.1.19 | WP_011053822.1 | -
Chorismate synthase | 5-O-(1-Carboxyvinyl)-3-phosphoshikimate -> Chorismate + Phosphate | cytosol | 4.2.3.5 | WP_011053626.1 | -
Anthranilate synthase | Chorismate + L-Glutamine -> Anthranilate + L-Glutamate + H+ + Pyruvate | cytosol | 4.1.3.27 | - | -
Anthranilate phosphoribosyltransferase | Anthranilate + 5-Phospho-alpha-D-ribose 1-diphosphate -> Diphosphate + N-(5-Phospho-D-ribosyl)anthranilate | cytosol | 2.4.2.18 | WP_011053794.1 | -
Phosphoribosylanthranilate isomerase (irreversible) | N-(5-Phospho-D-ribosyl)anthranilate -> 1-(2-Carboxyphenylamino)-1-deoxy-D-ribulose 5-phosphate | cytosol | 5.3.1.24 | WP_011053793.1 | -
Indole-3-glycerol-phosphate synthase | 1-(2-Carboxyphenylamino)-1-deoxy-D-ribulose 5-phosphate + H+ -> C'-(3-Indolyl)-glycerol 3-phosphate + CO2 + H2O | cytosol | 4.1.1.48 | WP_011053793.1 | -
Tryptophan synthase (indoleglycerol phosphate) | C'-(3-Indolyl)-glycerol 3-phosphate + L-Serine -> Glyceraldehyde 3-phosphate + H2O + L-Tryptophan | cytosol | 4.2.1.20 | WP_011053791.1 and WP_011053792.1 | -
Tryptophan synthase (indoleglycerol phosphate) | C'-(3-Indolyl)-glycerol 3-phosphate -> Glyceraldehyde 3-phosphate + Indole | cytosol | 4.2.1.20 | WP_011053791.1 and WP_011053792.1 | -
Tryptophan synthase (indole) | Indole + L-Serine -> H2O + L-Tryptophan | cytosol | 4.2.1.20 | WP_011053791.1 and WP_011053792.1 | -
Phenylalanine transaminase | 2-Oxoglutarate + L-Phenylalanine <-> L-Glutamate + Phenylpyruvate | cytosol | 2.6.1.9 | - | -
Chorismate mutase | Chorismate -> Prephenate | cytosol | 5.4.99.5 | WP_011053898.1 | -
Prephenate dehydratase | H+ + Prephenate -> CO2 + H2O + Phenylpyruvate | cytosol | 4.2.1.91 | WP_011053898.1 | -
Phospho-L-tyrosine phosphatase (periplasmic) | H2O + Phosphotyrosine -> Phosphate + L-Tyrosine | periplasm | - | - | -

Subsystem: Tyrosine, Tryptophan, and Phenylalanine Metabolism